Alpha-ribazole biosynthesis in Secundilactobacillus collinoides

Class: Nucleoside biosynthesis. Proteins placed by automatic annotation (unreviewed entries).

Sub-pathway: alpha-ribazole from 5,6-dimethylbenzimidazole
Step 1 of 2: nicotinate-nucleotide--dimethylbenzimidazole phosphoribosyltransferase (EC 2.4.2.21). Genes: TY91_00855 (A0A166HU91)
  5,6-dimethylbenzimidazole + nicotinate beta-D-ribonucleotide = alpha-ribazole 5'-phosphate + nicotinate + H(+) [RHEA:11196]
